GMP biosynthesis via salvage pathway in Rhodosalinus sediminis

Class: Purine metabolism. Proteins placed by automatic annotation (unreviewed entries).

Sub-pathway: GMP from guanine
Step 1 of 1: hypoxanthine phosphoribosyltransferase (EC 2.4.2.8); xanthine phosphoribosyltransferase (EC 2.4.2.22). Genes: gpt (DRV84_11585, A0A3D9BPM2)
  IMP + diphosphate = hypoxanthine + 5-phospho-alpha-D-ribose 1-diphosphate [RHEA:17973]
  GMP + diphosphate = guanine + 5-phospho-alpha-D-ribose 1-diphosphate [RHEA:25424]
  XMP + diphosphate = xanthine + 5-phospho-alpha-D-ribose 1-diphosphate [RHEA:10800]
